Complex: Predicted complex TAF3-TAF7L-TAF8
Organism: Homo sapiens
Complex Portal accession: CPX-23415

Components:
1. TAF7L (Transcription initiation factor TFIID subunit 7-like, UniProt Q5H9L4)
2. TAF3 (Transcription initiation factor TFIID subunit 3, UniProt Q5VWG9)
3. TAF8 (Transcription initiation factor TFIID subunit 8, UniProt Q7Z7C8)

hu.MAP: huMAP3_04720.1
Evidence: machine learning method evidence used in automatic assertion (ECO:0008004)